Organism: Mus musculus (translated from human by orthology)
Evidence: text mining, prediction, high-throughput screens or automatic expansion of pathway diagrams; not curated as such by hand

Text-mined or predicted regulation:
Atf1 (Cyclic AMP-dependent transcription factor ATF-1) induces transcription of [this gene product] [ExTRI; PMID 18769717]
Nfe2l2 (Nuclear factor erythroid 2-related factor 2) induces transcription of [this gene product] [ExTRI; PMID 18769717]
Transcription factors without a cited paper, each regulates transcription of [this gene product]: Cebpa, Ctcf, E2f1, Egr1, Ets1, Foxa1, Hnf4a, Mitf, Tal1, Tfap2c [PAZAR, DoRothEA confidence D]; Jund [ENCODE-proximal]

Target: Als2
Identifier: Q920R0
Protein name: Alsin